Nucleotide Salvage Pathway in Wenzhouxiangella marina KCTC 42284
Subsystem of EMBL GEMs Wenzhouxiangella marina KCTC 42284, a genome-scale metabolic model of Wenzhouxiangella marina KCTC 42284. It holds 85 reactions and 50 genes.
The model file names no subsystems; reactions are grouped by the subsystem or pathway that their identifiers have in BiGG, VMH, KEGG or MetaCyc, so a group may be only a fragment of its pathway.

- AMP + ATP ⇌ 2 ADP in the cytosol. Adenylate kinase (EC 2.7.4.3), encoded by WP_049724349.1.
- AMP + GTP ⇌ ADP + GDP in the cytosol. Adentylate kinase (GTP) (EC 2.7.4.4), encoded by WP_049724349.1.
- ATP → CAMP + Diphosphate in the cytosol. Adenylate cyclase (EC 4.6.1.1), encoded by WP_049725457.1 or WP_049726657.1.
- CAMP + H2O → AMP + H+ in the cytosol. 3',5'-cyclic-nucleotide phosphodiesterase (EC 3.1.4.53), encoded by WP_049726609.1 or WP_049726841.1 or WP_049726893.1.
- AMP + H2O → Adenine + Alpha-D-Ribose 5-phosphate in the cytosol. AMP nucleosidase (EC 3.2.2.4), encoded by WP_049726013.1.
- Adenosine + Phosphate ⇌ Adenine + Alpha-D-Ribose 1-phosphate in the cytosol. Purine-nucleoside phosphorylase (Adenosine) (EC 2.4.2.1), no gene assigned.
- Guanosine + Phosphate ⇌ Guanine + Alpha-D-Ribose 1-phosphate in the cytosol. Purine-nucleoside phosphorylase (Guanosine) (EC 2.4.2.15), no gene assigned.
- Guanine + H+ + H2O → Ammonium + Xanthine in the cytosol. Guanine deaminase (EC 3.5.4.3), encoded by WP_082169321.1.
- Guanine + 5-Phospho-alpha-D-ribose 1-diphosphate → GMP + Diphosphate in the cytosol. Guanine phosphoribosyltransferase (EC 2.4.2.8), encoded by WP_049725345.1.
- ATP + GMP ⇌ ADP + GDP in the cytosol. Guanylate kinase (GMP:ATP) (EC 2.7.4.8), encoded by WP_049724335.1 or WP_049726699.1.
- GMP + H2O → Guanosine + Phosphate in the cytosol. 5'-nucleotidase (GMP) (EC 3.1.3.5), encoded by WP_049725304.1.
- 2 ATP + H+ → P1,P4-Bis(5'-adenosyl) tetraphosphate + Diphosphate in the cytosol. Ap4A synthetase (EC 2.7.7), encoded by WP_049725412.1.
- P1,P4-Bis(5'-adenosyl) tetraphosphate + H2O → 2 ADP + 2 H+ in the cytosol. Ap4A hydrolase (EC 3.6.1.41), encoded by WP_049724415.1.
- ATP + H+ + H2O → ITP + Ammonium in the cytosol. ATP amine hydrolysis (spontaneous) (EC 3.5.4.18), spontaneous (no gene).
- AMP + ITP ⇌ ADP + IDP in the cytosol. Adentylate kinase (ITP), encoded by WP_049724349.1.
- H2O + ITP → H+ + IDP + Phosphate in the cytosol. Nucleoside-triphosphatase (ITP) (EC 3.6.1.5), encoded by WP_049725511.1.
- H2O + ITP → H+ + IMP + Diphosphate in the cytosol. Nucleoside triphosphate pyrophosphorylase (itp) (EC 3.6.1.8), encoded by WP_049724332.1.
- H2O + IMP → Inosine + Phosphate in the cytosol. 5'-nucleotidase (IMP) (EC 3.1.3.5), encoded by WP_049725304.1.
- ATP + Inosine → ADP + H+ + IMP in the cytosol. Insosine kinase (EC 2.7.1.73), no gene assigned.
- Cytosine + H+ + H2O → Ammonium + Uracil in the cytosol. Cytosine deaminase (EC 3.5.4.1), encoded by WP_049725360.1.
- Deoxyuridine + Phosphate ⇌ 2-Deoxy-D-ribose 1-phosphate + Uracil in the cytosol. Deoxyuridine phosphorylase (EC 2.4.2.4), encoded by WP_049724123.1 or WP_049724990.1.
- Deoxyinosine + Phosphate ⇌ 2-Deoxy-D-ribose 1-phosphate + Hypoxanthine in the cytosol. Purine-nucleoside phosphorylase (Deoxyinosine) (EC 2.4.2.4), no gene assigned.
- Phosphate + Thymidine ⇌ 2-Deoxy-D-ribose 1-phosphate + Thymine in the cytosol. Thymidine phosphorylase (EC 2.4.2.4), encoded by WP_049724123.1 or WP_049724990.1.
- Hypoxanthine + 5-Phospho-alpha-D-ribose 1-diphosphate → IMP + Diphosphate in the cytosol. Hypoxanthine phosphoribosyltransferase (Hypoxanthine) (EC 2.4.2.8), encoded by WP_049725345.1.
- ATP + CMP ⇌ ADP + CDP in the cytosol. Cytidylate kinase (CMP) (EC 2.7.4.25), encoded by WP_049725321.1.
- ATP + CDP ⇌ ADP + CTP in the cytosol. Nucleoside-diphosphate kinase (ATP:CDP) (EC 2.7.4.6), encoded by WP_049725521.1.
- CTP + H2O → CDP + H+ + Phosphate in the cytosol. Nucleoside-triphosphatase (CTP) (EC 3.6.1.5), encoded by WP_049725511.1.
- CDP + Reduced thioredoxin → DCDP + H2O + Oxidized thioredoxin in the cytosol. Ribonucleoside-diphosphate reductase (CDP) (EC 1.17.4.1), encoded by WP_049725573.1 or WP_049725835.1.
- ATP + DCMP ⇌ ADP + DCDP in the cytosol. Cytidylate kinase (dCMP) (EC 2.7.4.25), encoded by WP_049725321.1.
- ATP + DCDP ⇌ ADP + DCTP in the cytosol. Nucleoside-diphosphate kinase (ATP:dCDP) (EC 2.7.4.6), encoded by WP_049725521.1.
- DCTP + H+ + H2O → DUTP + Ammonium in the cytosol. DCTP deaminase (EC 3.5.4.13), encoded by WP_049725295.1.
- DUTP + H2O → DUMP + H+ + Diphosphate in the cytosol. DUTP diphosphatase (EC 3.6.1.23), encoded by WP_082169807.1.
- DUMP + H2O → Deoxyuridine + Phosphate in the cytosol. 5'-nucleotidase (dUMP) (EC 3.1.3.89), encoded by WP_049725304.1.
- ATP + Deoxyuridine → ADP + DUMP + H+ in the cytosol. Deoxyuridine kinase (ATP:Deoxyuridine) (EC 2.7.1.21), encoded by WP_049726803.1 or WP_049726897.1.
- DUMP + 5,10-Methylenetetrahydrofolate → 7,8-Dihydrofolate + DTMP in the cytosol. Thymidylate synthase (EC 2.1.1.45), encoded by WP_049724413.1.
- ATP + DTMP ⇌ ADP + DTDP in the cytosol. DTMP kinase (EC 2.7.4.9), encoded by WP_049725549.1.
- ATP + DTDP ⇌ ADP + DTTP in the cytosol. Nucleoside-diphosphate kinase (ATP:dTDP) (EC 2.7.4.6), encoded by WP_049725521.1.
- DTTP + H2O → DTMP + H+ + Diphosphate in the cytosol. Nucleoside triphosphate pyrophosphorylase (dttp) (EC 3.6.1.19), encoded by WP_049725070.1.
- DTMP + H2O → Phosphate + Thymidine in the cytosol. 5'-nucleotidase (dTMP) (EC 3.1.3.89), encoded by WP_049725304.1.
- ATP + Thymidine → ADP + DTMP + H+ in the cytosol. Thymidine kinase (ATP:thymidine) (EC 2.7.1.21), encoded by WP_049726803.1 or WP_049726897.1.
- ATP + DUMP ⇌ ADP + DUDP in the cytosol. Uridylate kinase (dUMP) (EC 2.7.4.9), encoded by WP_049724501.1.
- ATP + DUDP ⇌ ADP + DUTP in the cytosol. Nucleoside-diphosphate kinase (ATP:dUDP) (EC 2.7.4.6), encoded by WP_049725521.1.
- DCTP + H2O → DCMP + H+ + Diphosphate in the cytosol. Nucleoside triphosphate pyrophosphorylase (dctp) (EC 3.6.1.65), encoded by WP_049725070.1 or WP_049726256.1.
- DCMP + H2O → Deoxycytidine + Phosphate in the cytosol. 5'-nucleotidase (dCMP) (EC 3.1.3.89), encoded by WP_049725304.1.
- Deoxycytidine + H+ + H2O → Deoxyuridine + Ammonium in the cytosol. Deoxycytidine deaminase (EC 3.5.4.5), no gene assigned.
- CTP + H2O → CMP + H+ + Diphosphate in the cytosol. Nucleoside triphosphate pyrophosphorylase (ctp) (EC 3.6.1.8), encoded by WP_049725070.1 or WP_049726256.1.
- 2 GTP → 2 Diphosphate + Cyclic diguanosine monophosphate in the cytosol. Diguanylate cyclase, encoded by WP_049724993.1 or WP_049725813.1 or WP_049726262.1 or WP_049726263.1 or WP_049726423.1 or WP_049726515.1 or WP_049726577.1 or WP_049726603.1 or WP_049726690.1 or WP_082169471.1 or WP_082169532.1 or WP_082169734.1.
- GTP + H+ + H2O → Ammonium + XTP in the cytosol. GTP amine hydrolysis (spontaneous), spontaneous (no gene).
- H2O + XTP → H+ + Diphosphate + Xanthosine 5'-phosphate in the cytosol. Nucleoside triphosphate pyrophosphorylase (xtp) (EC 3.6.1.66), encoded by WP_049724332.1.
- H2O + Xanthosine 5'-phosphate → Phosphate + Xanthosine in the cytosol. 5'-nucleotidase (XMP) (EC 3.1.3.5), encoded by WP_049725304.1.
- GTP → 3',5'-Cyclic GMP + Diphosphate in the cytosol. Guanylate cyclase (EC 4.6.1.2), encoded by WP_049726657.1.
- 3',5'-Cyclic GMP + H2O → GMP + H+ in the cytosol. 3',5'-cyclic-nucleotide phosphodiesterase (EC 3.1.4.35), encoded by WP_049726841.1 or WP_049726893.1.
- H2O + 5-Phosphoguanylyl(3->5)guanosine → 2 GMP + H+ in the cytosol. Linear diguanylate phosphodiesterase, no gene assigned.
- ATP + GDP ⇌ ADP + GTP in the cytosol. Nucleoside-diphosphate kinase (ATP:GDP) (EC 2.7.4.6), encoded by WP_049725521.1.
- ATP + UDP ⇌ ADP + UTP in the cytosol. Nucleoside-diphosphate kinase (ATP:UDP) (EC 2.7.4.6), encoded by WP_049725521.1.
- H2O + UTP → H+ + Diphosphate + UMP in the cytosol. Nucleoside triphosphate pyrophosphorylase (utp) (EC 3.6.1.8), encoded by WP_049725070.1.
- H2O + UMP → Phosphate + Uridine in the cytosol. 5'-nucleotidase (UMP) (EC 3.1.3.5), encoded by WP_049725304.1.
- ATP + Uridine → ADP + H+ + UMP in the cytosol. Uridine kinase  ATPUridine (EC 2.7.1.48), encoded by WP_082169409.1.
- ATP + UMP ⇌ ADP + UDP in the cytosol. UMP kinase (EC 2.7.4.4), encoded by WP_049724501.1 or WP_049725321.1.
- GTP + Uridine → GDP + H+ + UMP in the cytosol. Uridine kinase (GTP:Uridine) (EC 2.7.1.48), encoded by WP_082169409.1.
- ATP + H+ + Nicotinate D-ribonucleotide ⇌ Deamino-NAD+ + Diphosphate in the cytosol. Nicotinate-nucleotide adenylyltransferase (EC 2.7.7.18), encoded by WP_049724640.1.
- CMP + H2O → Cytidine + Phosphate in the cytosol. 5'-nucleotidase (CMP) (EC 3.1.3.91), encoded by WP_049725304.1.
- Cytidine + GTP → CMP + GDP + H+ in the cytosol. Cytidine kinase (GTP) (EC 2.7.1.48), encoded by WP_082169409.1.
- AMP + H2O → Adenosine + Phosphate in the cytosol. 5'-nucleotidase (AMP) (EC 3.1.3.5), encoded by WP_049725304.1.
- Adenosine + H+ + H2O → Inosine + Ammonium in the cytosol. Adenosine deaminase (EC 3.5.4.4), encoded by WP_049727113.1.
- Adenosine + ATP → ADP + AMP + H+ in the cytosol. Adenosine kinase (EC 2.7.1.74), encoded by WP_049724308.1.
- GTP + H2O → GDP + H+ + Phosphate in the cytosol. Nucleoside-triphosphatase (GTP) (EC 3.6.5.6), encoded by WP_049725511.1.
- GTP + H2O → GMP + H+ + Diphosphate in the cytosol. Nucleoside triphosphate pyrophosphorylase (gtp) (EC 3.6.1.8), encoded by WP_049725070.1 or WP_049726256.1.
- ATP + H2O → AMP + H+ + Diphosphate in the cytosol. Nucleoside triphosphate pyrophosphorylase (atp) (EC 3.6.1.8), encoded by WP_049725070.1.
- ADP + Reduced thioredoxin → DADP + H2O + Oxidized thioredoxin in the cytosol. Ribonucleoside-diphosphate reductase (ADP) (EC 1.17.4.1), encoded by WP_049725573.1 or WP_049725835.1.
- ATP + DAMP ⇌ ADP + DADP in the cytosol. Deoxyadenylate kinase (EC 2.7.4.3), encoded by WP_049724349.1 or WP_049727097.1.
- ATP + DADP ⇌ ADP + DATP in the cytosol. Nucleoside-diphosphate kinase (ATP:dADP) (EC 2.7.4.6), encoded by WP_049725521.1.
- DATP + H+ + H2O → DITP + Ammonium in the cytosol. DATP amine hydrolysis (spontaneous), spontaneous (no gene).
- DITP + H2O → DIMP + H+ + Diphosphate in the cytosol. Nucleoside triphosphate pyrophosphorylase (ditp) (EC 3.6.1.66), encoded by WP_049724332.1.
- DIMP + H2O → Deoxyinosine + Phosphate in the cytosol. 5'-nucleotidase (dIMP), encoded by WP_049725304.1.
- DATP + H2O → DAMP + H+ + Diphosphate in the cytosol. Nucleoside triphosphate pyrophosphorylase (datp) (EC 3.6.1.19), encoded by WP_049725070.1.
- DAMP + H2O → Deoxyadenosine + Phosphate in the cytosol. 5'-nucleotidase (dAMP) (EC 3.1.3.89), encoded by WP_049725304.1.
- Deoxyadenosine + H+ + H2O → Deoxyinosine + Ammonium in the cytosol. Deoxyadenosine deaminase (EC 3.5.4.4), encoded by WP_049727113.1.
- GDP + Reduced thioredoxin → DGDP + H2O + Oxidized thioredoxin in the cytosol. Ribonucleoside-diphosphate reductase (GDP) (EC 1.17.4.1), encoded by WP_049725573.1 or WP_049725835.1.
- ATP + DGMP ⇌ ADP + DGDP in the cytosol. Deoxyguanylate kinase (dGMP:ATP) (EC 2.7.4.8), encoded by WP_049724335.1 or WP_049726699.1.
- ATP + DGDP ⇌ ADP + DGTP in the cytosol. Nucleoside-diphosphate kinase (ATP:dGDP) (EC 2.7.4.6), encoded by WP_049725521.1.
- DGTP + H2O → DGMP + H+ + Diphosphate in the cytosol. Nucleoside triphosphate pyrophosphorylase (dgtp) (EC 3.6.1.19), encoded by WP_049725070.1 or WP_049726256.1.
- DGMP + H2O → Deoxyguanosine + Phosphate in the cytosol. 5'-nucleotidase (dGMP) (EC 3.1.3.89), encoded by WP_049725304.1.
- DGTP + H2O → Deoxyguanosine + Inorganic triphosphate in the cytosol. Nucleoside triphosphate tripolyhydrolase (EC 3.1.5.1), encoded by WP_049724731.1.
- Reduced thioredoxin + UDP → DUDP + H2O + Oxidized thioredoxin in the cytosol. Ribonucleoside-diphosphate reductase (UDP) (EC 1.17.4.1), encoded by WP_049725573.1 or WP_049725835.1.

Genes: WP_049727113.1, WP_049724349.1, WP_049725457.1, WP_049726657.1, WP_049724308.1, WP_049726013.1, WP_049724415.1, WP_049725412.1, WP_049725360.1, WP_082169409.1, WP_049725321.1, WP_049727097.1, WP_049725295.1, WP_049724335.1, WP_049726699.1, WP_049724993.1, WP_049725813.1, WP_049726262.1, WP_049726263.1, WP_049726423.1, WP_049726515.1, WP_049726577.1, WP_049726603.1, WP_049726690.1, WP_082169471.1, WP_082169532.1, WP_082169734.1, WP_049725549.1, WP_049726803.1, WP_049726897.1, WP_049724123.1, WP_049724990.1, WP_082169807.1, WP_082169321.1, WP_049725345.1, WP_049725521.1, WP_049724640.1, WP_049725304.1, WP_049725511.1, WP_049725070.1, WP_049726256.1, WP_049724332.1, WP_049724731.1, WP_049726609.1, WP_049726841.1, WP_049726893.1, WP_049725573.1, WP_049725835.1, WP_049724413.1, WP_049724501.1